KBase model GCF_000013185.1: Histidine metabolism
Organism: Baumannia cicadellinicola str. Hc (Homalodisca coagulata)
10 reactions and 8 genes.
The model file names no subsystems; reactions are grouped by the subsystem or pathway that their identifiers have in BiGG, VMH, KEGG or MetaCyc, so a group may be only a fragment of its pathway.

- 2-Oxoglutarate + L-histidinol-phosphate <=> L-Glutamate + imidazole acetol-phosphate in the cytosol. 5-Amino-2-oxopentanoate:2-oxoglutarate aminotransferase (EC 2.6.1.9), encoded by BCI_RS02000. KEGG R03243.
- ATP + PRPP => PPi + H+ + Phosphoribosyl-ATP in the cytosol. 1-(5-phospho-D-ribosyl)-ATP:diphosphate phospho-alpha-D-ribosyl-transferase (EC 2.4.2.17), encoded by BCI_RS02010. KEGG R01071.
- H2O + Phosphoribosyl-ATP => PPi + 2 H+ + Phosphoribosyl-AMP in the cytosol. Phosphoribosyl-ATP pyrophosphohydrolase (EC 3.6.1.31), encoded by BCI_RS01975. KEGG R04035.
- H2O + Phosphoribosyl-AMP <=> phosphoribosylformiminoaicar-phosphate in the cytosol. 1-(5-phospho-D-ribosyl)-AMP 1,6-hydrolase (EC 3.5.4.19), encoded by BCI_RS01975. KEGG R04037.
- H+ + phosphoribosylformiminoaicar-phosphate <=> phosphoribulosylformimino-AICAR-phosphate in the cytosol. N-(5'-Phospho-D-ribosylformimino)-5-amino-1- (5''-phospho-D-ribosyl)-4-imidazolecarboxamide ketol-isomerase (EC 5.3.1.16), encoded by BCI_RS01985. KEGG R04640.
- L-Glutamine + phosphoribulosylformimino-AICAR-phosphate => L-Glutamate + 2 H+ + D-erythro-imidazol-glycerol-phosphate + AICAR in the cytosol. Imidazole-glycerol-3-phosphate synthase (EC 2.4.2.-, 4.1.3.-, 4.3.2.10), encoded by BCI_RS01990 and BCI_RS01980. KEGG R04558.
- D-erythro-imidazol-glycerol-phosphate => H2O + imidazole acetol-phosphate in the cytosol. D-erythro-1-(Imidazol-4-yl)glycerol 3-phosphate hydro-lyase (EC 4.2.1.19), encoded by BCI_RS01995. KEGG R03457.
- H2O + L-histidinol-phosphate => Phosphate + L-Histidinol in the cytosol. L-Histidinol-phosphate phosphohydrolase (EC 3.1.3.15), encoded by BCI_RS01995. KEGG R03013.
- NAD + L-Histidinol <=> NADH + H+ + L-Histidinal in the cytosol. L-Histidinol:NAD+ oxidoreductase (EC 1.1.1.23), encoded by BCI_RS02005. KEGG R03012.
- H2O + NAD + L-Histidinal => NADH + 2 H+ + L-Histidine in the cytosol. L-Histidinal:NAD+ oxidoreductase (EC 1.1.1.23), encoded by BCI_RS02005. KEGG R01163.